One subsystem of EMBL GEMs Vitreoscilla filiformis ATCC 15551, a genome-scale metabolic model of Vitreoscilla filiformis ATCC 15551: 78 reactions and 56 genes.
The model file names no subsystems; reactions are grouped by the subsystem or pathway that their identifiers have in BiGG, VMH, KEGG or MetaCyc, so a group may be only a fragment of its pathway.

1. Adenylate kinase, EC 2.7.4.3
   AMP + ATP <-> 2 ADP  (cytosol)
   Genes: WP_089418071.1

2. Adentylate kinase (GTP), EC 2.7.4.4
   AMP + GTP <-> ADP + GDP  (cytosol)
   Genes: WP_089418071.1

3. Adenylate cyclase, EC 4.6.1.1
   ATP -> CAMP + Diphosphate  (cytosol)
   Genes: WP_089415840.1 or WP_089415942.1 or WP_089416541.1 or WP_089418300.1

4. 3',5'-cyclic-nucleotide phosphodiesterase, EC 3.1.4.53
   CAMP + H2O -> AMP + H+  (cytosol)
   Genes: WP_089415605.1

5. ADPribose diphosphatase, EC 3.6.1.13
   ADPribose + H2O -> AMP + 2 H+ + Alpha-D-Ribose 5-phosphate  (cytosol)
   Genes: WP_089416176.1 or WP_089416785.1

6. Adenine phosphoribosyltransferase, EC 2.4.2.8
   Adenine + 5-Phospho-alpha-D-ribose 1-diphosphate -> AMP + Diphosphate  (cytosol)
   Genes: WP_089416185.1

7. Ap4A synthetase, EC 2.7.7
   2 ATP + H+ -> P1,P4-Bis(5'-adenosyl) tetraphosphate + Diphosphate  (cytosol)
   Genes: WP_089415656.1

8. Ap4A hydrolase, EC 3.6.1.41
   P1,P4-Bis(5'-adenosyl) tetraphosphate + H2O -> 2 ADP + 2 H+  (cytosol)
   Genes: WP_089415437.1 or WP_089418303.1

9. ATP amine hydrolysis (spontaneous), EC 3.5.4.18
   ATP + H+ + H2O -> ITP + Ammonium  (cytosol)
   Genes: none (spontaneous)

10. Adentylate kinase (ITP)
   AMP + ITP <-> ADP + IDP  (cytosol)
   Genes: WP_089418071.1

11. Nucleoside-triphosphatase (ITP), EC 3.6.1.5
   H2O + ITP -> H+ + IDP + Phosphate  (cytosol)
   Genes: WP_089417251.1

12. Nucleoside triphosphate pyrophosphorylase (itp), EC 3.6.1.8
   H2O + ITP -> H+ + IMP + Diphosphate  (cytosol)
   Genes: WP_089415692.1

13. 5'-nucleotidase (IMP), EC 3.1.3.5
   H2O + IMP -> Inosine + Phosphate  (cytosol)
   Genes: WP_089416655.1 or WP_089416940.1

14. Inosine hydrolase, EC 3.2.2.8
   H2O + Inosine -> Hypoxanthine + D-Ribose  (cytosol)

15. Hypoxanthine dehydrogenase, EC 1.17.1.4
   H2O + Hypoxanthine + NAD+ -> H+ + NADH + Xanthine  (cytosol)
   Genes: WP_089417514.1 or (WP_089415371.1 and WP_089417892.1)

16. Purine-nucleoside phosphorylase (Xanthosine), EC 2.4.2.1
   Phosphate + Xanthosine <-> Alpha-D-Ribose 1-phosphate + Xanthine  (cytosol)

17. Purine-nucleoside phosphorylase (Guanosine), EC 2.4.2.15
   Guanosine + Phosphate <-> Guanine + Alpha-D-Ribose 1-phosphate  (cytosol)

18. Guanine deaminase, EC 3.5.4.3
   Guanine + H+ + H2O -> Ammonium + Xanthine  (cytosol)
   Genes: WP_089417891.1

19. Xanthine dehydrogenase, EC 1.17.1.4
   H2O + NAD+ + Xanthine -> H+ + NADH + Urate  (cytosol)
   Genes: WP_089417514.1 or (WP_089415371.1 and WP_089417892.1)

20. Xanthine phosphoribosyltransferase, EC 2.4.2.8
   5-Phospho-alpha-D-ribose 1-diphosphate + Xanthine -> Diphosphate + Xanthosine 5'-phosphate  (cytosol)
   Genes: WP_089418163.1

21. 5'-nucleotidase (XMP), EC 3.1.3.5
   H2O + Xanthosine 5'-phosphate -> Phosphate + Xanthosine  (cytosol)
   Genes: WP_089416655.1 or WP_089416940.1

22. Guanine phosphoribosyltransferase, EC 2.4.2.8
   Guanine + 5-Phospho-alpha-D-ribose 1-diphosphate -> GMP + Diphosphate  (cytosol)
   Genes: WP_089418163.1

23. Guanylate kinase (GMP:ATP), EC 2.7.4.8
   ATP + GMP <-> ADP + GDP  (cytosol)
   Genes: WP_089415687.1

24. 5'-nucleotidase (GMP), EC 3.1.3.5
   GMP + H2O -> Guanosine + Phosphate  (cytosol)
   Genes: WP_089416655.1 or WP_089416940.1

25. Hypoxanthine phosphoribosyltransferase (Hypoxanthine), EC 2.4.2.8
   Hypoxanthine + 5-Phospho-alpha-D-ribose 1-diphosphate -> IMP + Diphosphate  (cytosol)
   Genes: WP_089418163.1

26. Purine-nucleoside phosphorylase (Deoxyinosine), EC 2.4.2.4
   Deoxyinosine + Phosphate <-> 2-Deoxy-D-ribose 1-phosphate + Hypoxanthine  (cytosol)

27. Deoxyuridine phosphorylase, EC 2.4.2.4
   Deoxyuridine + Phosphate <-> 2-Deoxy-D-ribose 1-phosphate + Uracil  (cytosol)

28. Uracil phosphoribosyltransferase, EC 2.4.2.9
   5-Phospho-alpha-D-ribose 1-diphosphate + Uracil -> Diphosphate + UMP  (cytosol)
   Genes: WP_089416754.1 or WP_089417716.1

29. 5'-nucleotidase (UMP), EC 3.1.3.5
   H2O + UMP -> Phosphate + Uridine  (cytosol)
   Genes: WP_089416383.1 or WP_089416655.1 or WP_089416940.1

30. Uridine kinase  ATPUridine, EC 2.7.1.48
   ATP + Uridine -> ADP + H+ + UMP  (cytosol)
   Genes: WP_089415565.1

31. UMP kinase, EC 2.7.4.4
   ATP + UMP <-> ADP + UDP  (cytosol)
   Genes: WP_089417057.1 or WP_089417443.1 or WP_089417444.1

32. Uridine kinase (GTP:Uridine), EC 2.7.1.48
   GTP + Uridine -> GDP + H+ + UMP  (cytosol)
   Genes: WP_089415565.1

33. Insosine kinase, EC 2.7.1.73
   ATP + Inosine -> ADP + H+ + IMP  (cytosol)

34. Cytosine deaminase, EC 3.5.4.1
   Cytosine + H+ + H2O -> Ammonium + Uracil  (cytosol)
   Genes: WP_089418089.1

35. Deoxyguanylate kinase (dGMP:ATP), EC 2.7.4.8
   ATP + DGMP <-> ADP + DGDP  (cytosol)
   Genes: WP_089415687.1

36. Nucleoside-diphosphate kinase (ATP:dGDP), EC 2.7.4.6
   ATP + DGDP <-> ADP + DGTP  (cytosol)
   Genes: WP_089418071.1 or WP_089418164.1

37. Diguanylate cyclase
   2 GTP -> 2 Diphosphate + Cyclic diguanosine monophosphate  (cytosol)
   Genes: WP_089415575.1 or WP_089415675.1 or WP_089415847.1 or WP_089415897.1 or WP_089416177.1 or WP_089417136.1 or WP_089417885.1 or WP_089417935.1 or WP_089418051.1 or WP_089418174.1 or WP_089418375.1 or WP_089418429.1

38. GTP amine hydrolysis (spontaneous)
   GTP + H+ + H2O -> Ammonium + XTP  (cytosol)
   Genes: none (spontaneous)

39. Nucleoside triphosphate pyrophosphorylase (xtp), EC 3.6.1.66
   H2O + XTP -> H+ + Diphosphate + Xanthosine 5'-phosphate  (cytosol)
   Genes: WP_089415692.1

40. Guanylate cyclase, EC 4.6.1.2
   GTP -> 3',5'-Cyclic GMP + Diphosphate  (cytosol)
   Genes: WP_089415840.1 or WP_089415942.1

41. 3',5'-cyclic-nucleotide phosphodiesterase, EC 3.1.4.35
   3',5'-Cyclic GMP + H2O -> GMP + H+  (cytosol)
   Genes: WP_089415605.1

42. Linear diguanylate phosphodiesterase
   H2O + 5-Phosphoguanylyl(3->5)guanosine -> 2 GMP + H+  (cytosol)

43. Nucleoside-diphosphate kinase (ATP:GDP), EC 2.7.4.6
   ATP + GDP <-> ADP + GTP  (cytosol)
   Genes: WP_089418071.1 or WP_089418164.1

44. Nucleoside-diphosphate kinase (ATP:UDP), EC 2.7.4.6
   ATP + UDP <-> ADP + UTP  (cytosol)
   Genes: WP_089418071.1 or WP_089418164.1

45. Nicotinate-nucleotide adenylyltransferase, EC 2.7.7.18
   ATP + H+ + Nicotinate D-ribonucleotide <-> Deamino-NAD+ + Diphosphate  (cytosol)
   Genes: WP_089416180.1 or WP_089416640.1

46. 5'-nucleotidase (dIMP)
   DIMP + H2O -> Deoxyinosine + Phosphate  (cytosol)
   Genes: WP_089416655.1

47. 5'-nucleotidase (dCMP), EC 3.1.3.89
   DCMP + H2O -> Deoxycytidine + Phosphate  (cytosol)
   Genes: WP_089416655.1

48. 5'-nucleotidase (CMP), EC 3.1.3.91
   CMP + H2O -> Cytidine + Phosphate  (cytosol)
   Genes: WP_089416655.1 or WP_089416940.1

49. ATP:cytidine 5'-phosphotransferase, EC 2.7.1.48
   ATP + Cytidine -> ADP + CMP + H+  (cytosol)
   Genes: WP_089415565.1

50. Cytidine kinase (GTP), EC 2.7.1.48
   Cytidine + GTP -> CMP + GDP + H+  (cytosol)
   Genes: WP_089415565.1

51. 5'-nucleotidase (AMP), EC 3.1.3.5
   AMP + H2O -> Adenosine + Phosphate  (cytosol)
   Genes: WP_089416655.1 or WP_089416940.1

52. Adenosine deaminase, EC 3.5.4.4
   Adenosine + H+ + H2O -> Inosine + Ammonium  (cytosol)
   Genes: WP_089415363.1 or WP_089416441.1

53. Adenosine kinase, EC 2.7.1.74
   Adenosine + ATP -> ADP + AMP + H+  (cytosol)
   Genes: WP_089417737.1 or WP_089418071.1

54. 5'-nucleotidase (dGMP), EC 3.1.3.89
   DGMP + H2O -> Deoxyguanosine + Phosphate  (cytosol)
   Genes: WP_089416655.1

55. Nucleoside-triphosphatase (GTP), EC 3.6.5.6
   GTP + H2O -> GDP + H+ + Phosphate  (cytosol)
   Genes: WP_089417251.1

56. Ribonucleoside-diphosphate reductase (ADP), EC 1.17.4.1
   ADP + Reduced thioredoxin -> DADP + H2O + Oxidized thioredoxin  (cytosol)
   Genes: WP_089415494.1 or WP_089416678.1

57. Deoxyadenylate kinase, EC 2.7.4.3
   ATP + DAMP <-> ADP + DADP  (cytosol)
   Genes: WP_089416407.1 or WP_089418071.1

58. Nucleoside-diphosphate kinase (ATP:dADP), EC 2.7.4.6
   ATP + DADP <-> ADP + DATP  (cytosol)
   Genes: WP_089418071.1 or WP_089418164.1

59. Nucleoside triphosphate pyrophosphorylase (datp), EC 3.6.1.19
   DATP + H2O -> DAMP + H+ + Diphosphate  (cytosol)
   Genes: WP_089417673.1

60. 5'-nucleotidase (dAMP), EC 3.1.3.89
   DAMP + H2O -> Deoxyadenosine + Phosphate  (cytosol)
   Genes: WP_089416655.1

61. Deoxyadenosine deaminase, EC 3.5.4.4
   Deoxyadenosine + H+ + H2O -> Deoxyinosine + Ammonium  (cytosol)
   Genes: WP_089415363.1 or WP_089416441.1

62. Ribonucleoside-diphosphate reductase (GDP), EC 1.17.4.1
   GDP + Reduced thioredoxin -> DGDP + H2O + Oxidized thioredoxin  (cytosol)
   Genes: WP_089415494.1 or WP_089416678.1

63. Ribonucleoside-diphosphate reductase (UDP), EC 1.17.4.1
   Reduced thioredoxin + UDP -> DUDP + H2O + Oxidized thioredoxin  (cytosol)
   Genes: WP_089415494.1 or WP_089416678.1

64. Nucleoside-diphosphate kinase (ATP:dUDP), EC 2.7.4.6
   ATP + DUDP <-> ADP + DUTP  (cytosol)
   Genes: WP_089418071.1 or WP_089418164.1

65. DUTP diphosphatase, EC 3.6.1.23
   DUTP + H2O -> DUMP + H+ + Diphosphate  (cytosol)
   Genes: WP_089417556.1

66. 5'-nucleotidase (dUMP), EC 3.1.3.89
   DUMP + H2O -> Deoxyuridine + Phosphate  (cytosol)
   Genes: WP_089416383.1 or WP_089416655.1

67. Deoxyuridine kinase (ATP:Deoxyuridine), EC 2.7.1.21
   ATP + Deoxyuridine -> ADP + DUMP + H+  (cytosol)

68. Thymidylate synthase, EC 2.1.1.45
   DUMP + 5,10-Methylenetetrahydrofolate -> 7,8-Dihydrofolate + DTMP  (cytosol)
   Genes: WP_089416959.1

69. DTMP kinase, EC 2.7.4.9
   ATP + DTMP <-> ADP + DTDP  (cytosol)
   Genes: WP_089418113.1

70. Nucleoside-diphosphate kinase (ATP:dTDP), EC 2.7.4.6
   ATP + DTDP <-> ADP + DTTP  (cytosol)
   Genes: WP_089418071.1 or WP_089418164.1

71. 5'-nucleotidase (dTMP), EC 3.1.3.89
   DTMP + H2O -> Phosphate + Thymidine  (cytosol)
   Genes: WP_089416383.1 or WP_089416655.1

72. Thymidine kinase (ATP:thymidine), EC 2.7.1.21
   ATP + Thymidine -> ADP + DTMP + H+  (cytosol)

73. Uridylate kinase (dUMP), EC 2.7.4.9
   ATP + DUMP <-> ADP + DUDP  (cytosol)
   Genes: WP_089417057.1 or WP_089417444.1

74. DCTP deaminase, EC 3.5.4.13
   DCTP + H+ + H2O -> DUTP + Ammonium  (cytosol)
   Genes: WP_089415442.1

75. Nucleoside-diphosphate kinase (ATP:CDP), EC 2.7.4.6
   ATP + CDP <-> ADP + CTP  (cytosol)
   Genes: WP_089418071.1 or WP_089418164.1

76. Nucleoside-triphosphatase (CTP), EC 3.6.1.5
   CTP + H2O -> CDP + H+ + Phosphate  (cytosol)
   Genes: WP_089417251.1

77. Ribonucleoside-diphosphate reductase (CDP), EC 1.17.4.1
   CDP + Reduced thioredoxin -> DCDP + H2O + Oxidized thioredoxin  (cytosol)
   Genes: WP_089415494.1 or WP_089416678.1

78. Nucleoside-diphosphate kinase (ATP:dCDP), EC 2.7.4.6
   ATP + DCDP <-> ADP + DCTP  (cytosol)
   Genes: WP_089418071.1 or WP_089418164.1

Subsystem: Nucleotide Salvage Pathway